Riboflavin biosynthesis in Basidiobolus meristosporus CBS 931.73

Class: Cofactor biosynthesis. Proteins placed by automatic annotation (unreviewed entries).

Sub-pathway: 2-hydroxy-3-oxobutyl phosphate from D-ribulose 5-phosphate
Step 1 of 1: 3,4-dihydroxy-2-butanone-4-phosphate synthase (EC 4.1.99.12). Genes: K493DRAFT_325204 (A0A1Y1Y4G7), K493DRAFT_282013 (A0A1Y1YFJ8)
  D-ribulose 5-phosphate = (2S)-2-hydroxy-3-oxobutyl phosphate + formate + H(+) [RHEA:18457]

Sub-pathway: riboflavin from 2-hydroxy-3-oxobutyl phosphate and 5-amino-6-(D-ribitylamino)uracil
Step 1 of 2: 6,7-dimethyl-8-ribityllumazine synthase (EC 2.5.1.78). Genes: K493DRAFT_250577 (A0A1Y1ZCX6)
  (2S)-2-hydroxy-3-oxobutyl phosphate + 5-amino-6-(D-ribitylamino)uracil = 6,7-dimethyl-8-(1-D-ribityl)lumazine + phosphate + 2 H2O + H(+) [RHEA:26152]
